Protoporphyrin-IX biosynthesis in Lentzea xinjiangensis

Class: Porphyrin-containing compound metabolism. Proteins placed by automatic annotation (unreviewed entries).

Sub-pathway: 5-aminolevulinate from L-glutamyl-tRNA(Glu)
Step 1 of 2: glutamyl-tRNA reductase (EC 1.2.1.70). Genes: hemA (SAMN05216188_101633, A0A1H9B3W0)
  (S)-4-amino-5-oxopentanoate + tRNA(Glu) + NADP(+) = L-glutamyl-tRNA(Glu) + NADPH + H(+) [RHEA:12344]
Step 2 of 2: glutamate-1-semialdehyde 2,1-aminomutase (EC 5.4.3.8). Genes: hemL (SAMN05216188_101643, A0A1H9B4Q8)
  (S)-4-amino-5-oxopentanoate = 5-aminolevulinate [RHEA:14265]

Sub-pathway: coproporphyrinogen-III from 5-aminolevulinate
Step 1 of 4: porphobilinogen synthase (EC 4.2.1.24). Genes: SAMN05216188_101636 (A0A1H9B4E4)
  2 5-aminolevulinate = porphobilinogen + 2 H2O + H(+) [RHEA:24064]
Step 4 of 4: uroporphyrinogen decarboxylase (EC 4.1.1.37). Genes: hemE (SAMN05216188_11038, A0A1H9N691)
  uroporphyrinogen III + 4 H(+) = coproporphyrinogen III + 4 CO2 [RHEA:19865]
